One subsystem of EMBL GEMs Demequina flava NBRC 105854, a genome-scale metabolic model of Demequina flava NBRC 105854: 39 reactions and 5 genes.
The model file names no subsystems; reactions are grouped by the subsystem or pathway that their identifiers have in BiGG, VMH, KEGG or MetaCyc, so a group may be only a fragment of its pathway.

1. Acetyl-CoA acyltransferase (hexadecanoyl-CoA), (r)
   3-Oxooctadecanoyl-CoA + CoA ⇌ Acetyl-CoA + Palmitoyl-CoA (n-C16:0CoA)  (cytosol)
   Genes: WP_061962079.1

2. Acetyl-CoA C-acetyltransferase, EC 2.3.1.9
   2 Acetyl-CoA ⇌ Acetoacetyl-CoA + CoA  (cytosol)
   Genes: WP_061962079.1

3. 3-hydroxyacyl-CoA dehydrogenase (acetoacetyl-CoA), EC 1.1.1.35
   Acetoacetyl-CoA + H+ + NADH ⇌ (S)-3-Hydroxybutanoyl-CoA + NAD+  (cytosol)

4. 3-hydroxyacyl-CoA dehydratase (3-hydroxybutanoyl-CoA), EC 4.2.1.55
   (S)-3-Hydroxybutanoyl-CoA ⇌ Crotonoyl-CoA + H2O  (cytosol)
   Genes: WP_061962096.1

5. 3-hydroxyacyl-CoA dehydrogenase (acetoacetyl-CoA), EC 1.1.1.35
   (S)-3-Hydroxybutanoyl-CoA + NAD+ → Acetoacetyl-CoA + H+ + NADH  (cytosol)
   Genes: WP_061960573.1

6. 3-ketoacyl-CoA thiolase, EC 2.3.1.9
   Acetoacetyl-CoA + CoA → 2 Acetyl-CoA  (cytosol)
   Genes: WP_061962079.1

7. Acetyl-CoA C-acyltransferase (butanoyl-CoA) (r), EC 2.3.1.9
   Acetyl-CoA + Butanoyl-CoA ⇌ 3-Oxohexanoyl-CoA + CoA  (cytosol)
   Genes: WP_061962079.1

8. 3-hydroxyacyl-CoA dehydrogenase (3-oxohexanoyl-CoA), EC 1.1.1.35
   3-Oxohexanoyl-CoA + H+ + NADH ⇌ (S)-3-Hydroxyhexanoyl-CoA + NAD+  (cytosol)

9. 3-hydroxyacyl-CoA dehydratase (3-hydroxyhexanoyl-CoA), EC 4.2.1.74
   (S)-3-Hydroxyhexanoyl-CoA ⇌ H2O + Trans-Hex-2-enoyl-CoA  (cytosol)
   Genes: WP_061962096.1

10. 3-hydroxyacyl-CoA dehydrogenase (3-oxohexanoyl-CoA), EC 1.1.1.35
   (S)-3-Hydroxyhexanoyl-CoA + NAD+ → 3-Oxohexanoyl-CoA + H+ + NADH  (cytosol)
   Genes: WP_061960573.1

11. Acetyl-CoA C-acyltransferase (hexanoyl-CoA) (r), EC 2.3.1.9
   Acetyl-CoA + Hexanoyl-CoA (n-C6:0CoA) ⇌ 3-Oxooctanoyl-CoA + CoA  (cytosol)
   Genes: WP_061962079.1

12. Acetyl-CoA C-acyltransferase (octanoyl-CoA) (r), EC 2.3.1.9
   Acetyl-CoA + Octanoyl-CoA (n-C8:0CoA) ⇌ 3-Oxodecanoyl-CoA + CoA  (cytosol)
   Genes: WP_061962079.1

13. Acetyl-CoA C-acyltransferase (dodecanoyl-CoA) (r), EC 2.3.1.9
   Acetyl-CoA + Dodecanoyl-CoA (n-C12:0CoA) ⇌ 3-Oxotetradecanoyl-CoA + CoA  (cytosol)
   Genes: WP_061962079.1

14. Acetyl-CoA C-acyltransferase (tetradecanoyl-CoA) (r), EC 2.3.1.9
   Acetyl-CoA + Tetradecanoyl-CoA (n-C14:0CoA) ⇌ 3-Oxohexadecanoyl-CoA + CoA  (cytosol)
   Genes: WP_061962079.1

15. Acetyl-CoA carboxylase, EC 6.4.1.2
   Acetyl-CoA + ATP + Bicarbonate → ADP + H+ + Malonyl-CoA + Phosphate  (cytosol)

16. Malonyl-CoA-ACP transacylase, EC 2.3.1.86
   Acyl carrier protein + Malonyl-CoA ⇌ CoA + Malonyl-[acyl-carrier protein]  (cytosol)
   Genes: WP_061962317.1

17. Beta-ketoacyl-ACP synthase, EC 2.3.1.86
   Acetyl-ACP + H+ + Malonyl-[acyl-carrier protein] → Acyl carrier protein + Acetoacetyl-ACP + CO2  (cytosol)
   Genes: WP_061962320.1

18. Acetyl-CoA ACP transacylase, EC 2.3.1.86
   Acyl carrier protein + Acetyl-CoA ⇌ Acetyl-ACP + CoA  (cytosol)
   Genes: WP_061962320.1

19. Beta-ketoacyl-ACP synthase (2), EC 2.3.1.180
   Acetyl-CoA + H+ + Malonyl-[acyl-carrier protein] → Acetoacetyl-ACP + CO2 + CoA  (cytosol)
   Genes: WP_061962320.1

20. Malonyl-ACP decarboxylase, EC 4.1.1.87
   H+ + Malonyl-[acyl-carrier protein] → Acetyl-ACP + CO2  (cytosol)
   Genes: WP_061962320.1

21. Acyl-CoA dehydrogenase (octanoyl-CoA), EC 1.3.99.3
   FAD + Octanoyl-CoA (n-C8:0CoA) ⇌ FADH2 + Trans-Oct-2-enoyl-CoA  (cytosol)

22. 3-hydroxyacyl-CoA dehydratase (3-hydroxyoctanoyl-CoA), EC 4.2.1.74
   (S)-3-Hydroxyoctanoyl-CoA ⇌ H2O + Trans-Oct-2-enoyl-CoA  (cytosol)
   Genes: WP_061962096.1

23. Acyl-CoA dehydrogenase (tetradecanoyl-CoA), EC 1.3.99.3
   FAD + Tetradecanoyl-CoA (n-C14:0CoA) ⇌ FADH2 + Trans-Tetradec-2-enoyl-CoA  (cytosol)

24. 3-cis-2-trans-enoyl-CoA isomerase, EC 5.3.3.8
   Tetradecenoyl-CoA (n-C14:1CoA) ⇌ Trans-Tetradec-2-enoyl-CoA  (cytosol)
   Genes: WP_061962096.1

25. 3-hydroxyacyl-CoA dehydratase (3-hydroxytetradecanoyl-CoA), EC 4.2.1.74
   (S)-3-Hydroxytetradecanoyl-CoA ⇌ H2O + Trans-Tetradec-2-enoyl-CoA  (cytosol)
   Genes: WP_061962096.1

26. 3-cis-2-trans-enoyl-CoA isomerase, EC 5.3.3.8
   Hexadecenoyl-CoA (n-C16:1CoA) ⇌ Trans-Hexadec-2-enoyl-CoA  (cytosol)
   Genes: WP_061962096.1

27. 3-hydroxyacyl-CoA dehydratase (3-hydroxyhexadecanoyl-CoA), EC 4.2.1.74
   (S)-3-Hydroxyhexadecanoyl-CoA ⇌ H2O + Trans-Hexadec-2-enoyl-CoA  (cytosol)
   Genes: WP_061962096.1

28. 3-cis-2-trans-enoyl-CoA isomerase, EC 5.3.3.8
   Octadecenoyl-CoA (n-C18:1CoA) ⇌ Trans-Octadec-2-enoyl-CoA  (cytosol)
   Genes: WP_061962096.1

29. 3-hydroxyacyl-CoA dehydratase (3-hydroxyoctadecanoyl-CoA), EC 4.2.1.134
   (S)-3-Hydroxyoctadecanoyl-CoA ⇌ H2O + Trans-Octadec-2-enoyl-CoA  (cytosol)
   Genes: WP_061962096.1

30. 3-hydroxyacyl-CoA dehydratase (3-hydroxydecanoyl-CoA), EC 4.2.1.74
   (S)-3-Hydroxydecanoyl-CoA ⇌ Trans-Dec-2-enoyl-CoA + H2O  (cytosol)
   Genes: WP_061962096.1

31. Acyl-CoA dehydrogenase (decanoyl-CoA), EC 1.3.99.3
   Decanoyl-CoA (n-C10:0CoA) + FAD ⇌ Trans-Dec-2-enoyl-CoA + FADH2  (cytosol)

32. 3-hydroxyacyl-CoA dehydrogenase (3-oxooctanoyl-CoA), EC 1.1.1.35
   (S)-3-Hydroxyoctanoyl-CoA + NAD+ → 3-Oxooctanoyl-CoA + H+ + NADH  (cytosol)
   Genes: WP_061960573.1

33. 3-hydroxyacyl-CoA dehydrogenase (3-oxodecanoyl-CoA), EC 1.1.1.35
   (S)-3-Hydroxydecanoyl-CoA + NAD+ → 3-Oxodecanoyl-CoA + H+ + NADH  (cytosol)
   Genes: WP_061960573.1

34. 3-hydroxyacyl-CoA dehydrogenase (3-oxotetradecanoyl-CoA), EC 1.1.1.35
   (S)-3-Hydroxytetradecanoyl-CoA + NAD+ → 3-Oxotetradecanoyl-CoA + H+ + NADH  (cytosol)
   Genes: WP_061960573.1

35. 3-hydroxyacyl-CoA dehydrogenase (3-oxohexadecanoyl-CoA), EC 1.1.1.35
   (S)-3-Hydroxyhexadecanoyl-CoA + NAD+ → 3-Oxohexadecanoyl-CoA + H+ + NADH  (cytosol)
   Genes: WP_061960573.1

36. 3-hydroxyacyl-CoA dehydrogenase (3-oxooctadecanoyl-CoA), peroxisomal, EC 1.1.1.35
   3-Oxooctadecanoyl-CoA + H+ + NADH ⇌ (S)-3-Hydroxyoctadecanoyl-CoA + NAD+  (cytosol)

37. Acetyl-CoA C-acyltransferase (decanoyl-CoA) (r), EC 2.3.1.9
   3-Oxododecanoyl-CoA + CoA → Acetyl-CoA + Decanoyl-CoA (n-C10:0CoA)  (cytosol)
   Genes: WP_061962079.1

38. 3-hydroxyacyl-CoA dehydrogenase (3-oxododecanoyl-CoA), EC 1.1.1.35
   3-Oxododecanoyl-CoA + H+ + NADH ⇌ (S)-3-Hydroxydodecanoyl-CoA + NAD+  (cytosol)

39. 3-hydroxyacyl-CoA dehydrogenase (3-oxododecanoyl-CoA), EC 1.1.1.35
   (S)-3-Hydroxydodecanoyl-CoA + NAD+ → 3-Oxododecanoyl-CoA + H+ + NADH  (cytosol)
   Genes: WP_061960573.1

Genes: WP_061962079.1, WP_061962320.1, WP_061962096.1, WP_061960573.1, WP_061962317.1

Subsystem: Membrane Lipid Metabolism